UMP biosynthesis via de novo pathway in candidate division MSBL1 archaeon SCGC-AAA382A20

Class: Pyrimidine metabolism. Proteins placed by automatic annotation (unreviewed entries).

Sub-pathway: (S)-dihydroorotate from bicarbonate
Step 1 of 3: carbamoyl-phosphate synthase (glutamine-hydrolyzing) (EC 6.3.5.5); glutaminase (EC 3.5.1.2). Genes: carA (AKJ51_02815, A0A133VK28)
  hydrogencarbonate + L-glutamine + 2 ATP + H2O = carbamoyl phosphate + L-glutamate + 2 ADP + phosphate + 2 H(+) [RHEA:18633]
  L-glutamine + H2O = L-glutamate + NH4(+) [RHEA:15889]
Step 1 of 3: carbamoyl-phosphate synthase (glutamine-hydrolyzing) (EC 6.3.5.5); carbamoyl-phosphate synthase (ammonia) (EC 6.3.4.16). Genes: carB (AKJ51_02810, A0A133VK41)
  hydrogencarbonate + L-glutamine + 2 ATP + H2O = carbamoyl phosphate + L-glutamate + 2 ADP + phosphate + 2 H(+) [RHEA:18633]
  hydrogencarbonate + NH4(+) + 2 ATP = carbamoyl phosphate + 2 ADP + phosphate + 2 H(+) [RHEA:18029]
